L-lysine biosynthesis via DAP pathway in Nocardioides gansuensis

Class: Amino-acid biosynthesis. Proteins placed by automatic annotation (unreviewed entries).

Sub-pathway: (S)-tetrahydrodipicolinate from L-aspartate
Step 1 of 4: aspartate kinase (EC 2.7.2.4). Genes: DDE18_12980 (A0A2T8F9K9)
  L-aspartate + ATP = 4-phospho-L-aspartate + ADP [RHEA:23776]
Step 2 of 4: aspartate-semialdehyde dehydrogenase (EC 1.2.1.11). Genes: asd (DDE18_12985, A0A2T8F9J0)
  L-aspartate 4-semialdehyde + phosphate + NADP(+) = 4-phospho-L-aspartate + NADPH + H(+) [RHEA:24284]
Step 3 of 4: 4-hydroxy-tetrahydrodipicolinate synthase (EC 4.3.3.7). Genes: dapA (DDE18_15225, A0A2T8F8L1)
  L-aspartate 4-semialdehyde + pyruvate = (2S,4S)-4-hydroxy-2,3,4,5-tetrahydrodipicolinate + H2O + H(+) [RHEA:34171]
Step 4 of 4: 4-hydroxy-tetrahydrodipicolinate reductase (EC 1.17.1.8). Genes: dapB (DDE18_10085, A0A2T8FBE9)
  (S)-2,3,4,5-tetrahydrodipicolinate + NADP(+) + H2O = (2S,4S)-4-hydroxy-2,3,4,5-tetrahydrodipicolinate + NADPH + H(+) [RHEA:35331]
  (S)-2,3,4,5-tetrahydrodipicolinate + NAD(+) + H2O = (2S,4S)-4-hydroxy-2,3,4,5-tetrahydrodipicolinate + NADH + H(+) [RHEA:35323]

Sub-pathway: LL-2,6-diaminopimelate from (S)-tetrahydrodipicolinate (succinylase route)
Step 1 of 3: 2,3,4,5-tetrahydropyridine-2,6-dicarboxylate N-succinyltransferase (EC 2.3.1.117). Genes: dapD (DDE18_16440, A0A2T8F7A0)
  (S)-2,3,4,5-tetrahydrodipicolinate + succinyl-CoA + H2O = (S)-2-succinylamino-6-oxoheptanedioate + CoA [RHEA:17325]

Sub-pathway: DL-2,6-diaminopimelate from LL-2,6-diaminopimelate
Step 1 of 1: diaminopimelate epimerase (EC 5.1.1.7). Genes: dapF (DDE18_20595, A0A2T8F5H7)
  (2S,6S)-2,6-diaminopimelate = meso-2,6-diaminopimelate [RHEA:15393]

Sub-pathway: L-lysine from DL-2,6-diaminopimelate
Step 1 of 1: diaminopimelate decarboxylase (EC 4.1.1.20). Genes: lysA (DDE18_08530, A0A2T8FC99)
  meso-2,6-diaminopimelate + H(+) = L-lysine + CO2 [RHEA:15101]
